A KEGG organism pathway
Organism: Paenibacillus borealis (Prokaryotes > Bacteria > Bacilli > Paenibacillus)
The steps and any description are KEGG's general ones. This genome's genes are matched to them by orthology.

[Reaction sequence 1]
(1) alpha-D-Glucose => alpha-D-Glucose 6-phosphate. ATP + alpha-D-Glucose <=> ADP + alpha-D-Glucose 6-phosphate (R01786, EC 2.7.1.2). Catalysed by glucokinase: PBOR_00830, PBOR_06335, PBOR_17065.
(2) alpha-D-Glucose 6-phosphate <=> D-Fructose 6-phosphate (R13199, EC 5.3.1.9). Catalysed by glucose-6-phosphate isomerase: PBOR_07205.
(3) D-Fructose 6-phosphate => D-Fructose 1,6-bisphosphate. ATP + D-Fructose 6-phosphate <=> ADP + D-Fructose 1,6-bisphosphate (R00756, EC 2.7.1.11). Catalysed by 6-phosphofructokinase 1: PBOR_13005; 6-phosphofructokinase 2: PBOR_10570.
(4) D-Fructose 1,6-bisphosphate <=> Glycerone phosphate + D-Glyceraldehyde 3-phosphate (R01068, EC 4.1.2.13). Catalysed by fructose-bisphosphate aldolase, class I: PBOR_12030; fructose-bisphosphate aldolase, class II: PBOR_00590.
(5) Glycerone phosphate <=> D-Glyceraldehyde 3-phosphate. D-Glyceraldehyde 3-phosphate <=> Glycerone phosphate (R01015, EC 5.3.1.1). Catalysed by triosephosphate isomerase (TIM): tpiA (PBOR_00900).
(6) D-Glyceraldehyde 3-phosphate <=> 3-Phospho-D-glyceroyl phosphate. D-Glyceraldehyde 3-phosphate + Orthophosphate + NAD+ <=> 3-Phospho-D-glyceroyl phosphate + NADH + H+ (R01061, EC 1.2.1.12). Catalysed by glyceraldehyde 3-phosphate dehydrogenase (phosphorylating): PBOR_00890.
(7) 3-Phospho-D-glyceroyl phosphate <=> 3-Phospho-D-glycerate. ATP + 3-Phospho-D-glycerate <=> ADP + 3-Phospho-D-glyceroyl phosphate (R01512, EC 2.7.2.3). Catalysed by phosphoglycerate kinase: pgk (PBOR_00895).
(8) 3-Phospho-D-glycerate <=> 2-Phospho-D-glycerate. 2-Phospho-D-glycerate <=> 3-Phospho-D-glycerate (R01518, EC 5.4.2.11, 5.4.2.12). Catalysed by 2,3-bisphosphoglycerate-dependent phosphoglycerate mutase: PBOR_04180, PBOR_06440, gpmA (PBOR_29770); 2,3-bisphosphoglycerate-independent phosphoglycerate mutase: PBOR_00905; 2,3-bisphosphoglycerate-dependent phosphoglycerate mutase: PBOR_06230, PBOR_21000.
(9) 2-Phospho-D-glycerate <=> Phosphoenolpyruvate. 2-Phospho-D-glycerate <=> Phosphoenolpyruvate + H2O (R00658, EC 4.2.1.11). Catalysed by enolase 1/2/3: eno (PBOR_00910).
(10) Phosphoenolpyruvate => Pyruvate. ATP + Pyruvate <=> ADP + Phosphoenolpyruvate (R00200, EC 2.7.1.40). Catalysed by pyruvate kinase: PBOR_08435, PBOR_11625, PBOR_35785.

[Reaction sequence 2]
(1) Pyruvate + Thiamin diphosphate => 2-(alpha-Hydroxyethyl)thiamine diphosphate. Pyruvate + Thiamin diphosphate <=> 2-(alpha-Hydroxyethyl)thiamine diphosphate + CO2 (R00014, EC 1.2.4.1). Catalysed by pyruvate dehydrogenase E1 component subunit alpha: PBOR_20215; pyruvate dehydrogenase E1 component subunit beta: PBOR_20210.
(2) 2-(alpha-Hydroxyethyl)thiamine diphosphate + Enzyme N6-(lipoyl)lysine <=> [Dihydrolipoyllysine-residue acetyltransferase] S-acetyldihydrolipoyllysine + Thiamin diphosphate (R03270, EC 1.2.4.1). Catalysed by pyruvate dehydrogenase E1 component subunit alpha: PBOR_20215; pyruvate dehydrogenase E1 component subunit beta: PBOR_20210.
(3) [Dihydrolipoyllysine-residue acetyltransferase] S-acetyldihydrolipoyllysine <=> Acetyl-CoA + Enzyme N6-(dihydrolipoyl)lysine. Acetyl-CoA + Enzyme N6-(dihydrolipoyl)lysine <=> CoA + [Dihydrolipoyllysine-residue acetyltransferase] S-acetyldihydrolipoyllysine (R02569, EC 2.3.1.12). Catalysed by pyruvate dehydrogenase E2 component (dihydrolipoyllysine-residue acetyltransferase): PBOR_20205.
Alternative to steps 1-3: Pyruvate => Acetyl-CoA. Pyruvate + CoA + NAD+ <=> Acetyl-CoA + CO2 + NADH + H+ (R00209, EC 1.2.1.104). Catalysed by pyruvate dehydrogenase E1 component subunit alpha: PBOR_20215; pyruvate dehydrogenase E1 component subunit beta: PBOR_20210; dihydrolipoyl dehydrogenase: PBOR_20200, PBOR_24405; pyruvate dehydrogenase E2 component (dihydrolipoyllysine-residue acetyltransferase): PBOR_20205. Alternatively: 2 Reduced ferredoxin + Acetyl-CoA + CO2 + 2 H+ <=> 2 Oxidized ferredoxin + Pyruvate + CoA (R01196, EC 1.2.7.1). Catalysed by pyruvate ferredoxin oxidoreductase alpha subunit: PBOR_20715; pyruvate ferredoxin oxidoreductase gamma subunit: PBOR_20720.
(4) Enzyme N6-(dihydrolipoyl)lysine <=> Enzyme N6-(lipoyl)lysine. Enzyme N6-(dihydrolipoyl)lysine + NAD+ <=> Enzyme N6-(lipoyl)lysine + NADH + H+ (R07618, EC 1.8.1.4). Catalysed by dihydrolipoyl dehydrogenase: PBOR_20200, PBOR_24405.

[Further reactions]
D-Fructose 1,6-bisphosphate => D-Fructose 6-phosphate. D-Fructose 1,6-bisphosphate + H2O <=> D-Fructose 6-phosphate + Orthophosphate (R00762, EC 3.1.3.11). Catalysed by fructose-1,6-bisphosphatase II: glpX (PBOR_06120).
alpha-D-Glucose <=> beta-D-Glucose (R01602, EC 5.1.3.3). Catalysed by aldose 1-epimerase: PBOR_15795, PBOR_30250.
beta-D-Glucose => beta-D-Glucose 6-phosphate. ATP + beta-D-Glucose <=> ADP + beta-D-Glucose 6-phosphate (R01600, EC 2.7.1.2). Catalysed by glucokinase: PBOR_00830, PBOR_06335, PBOR_17065.
alpha-D-Glucose 6-phosphate <=> beta-D-Glucose 6-phosphate (R02739, EC 5.3.1.9). Catalysed by glucose-6-phosphate isomerase: PBOR_07205.
alpha-D-Glucose 6-phosphate <=> beta-D-Fructose 6-phosphate (R02740, EC 5.3.1.9). Catalysed by glucose-6-phosphate isomerase: PBOR_07205.
Pyruvate <=> Phosphoenolpyruvate. ATP + Pyruvate + Orthophosphate <=> AMP + Phosphoenolpyruvate + Diphosphate (R00206, EC 2.7.9.1). Catalysed by pyruvate, orthophosphate dikinase: PBOR_26235.
Acetate => Acetyl-CoA. ATP + Acetate + CoA <=> AMP + Diphosphate + Acetyl-CoA (R00235, EC 6.2.1.1). Catalysed by acetyl-CoA synthetase: PBOR_04460, PBOR_15470.
Acetaldehyde <=> Acetate. Acetaldehyde + NAD+ + H2O <=> Acetate + NADH + H+ (R00710, EC 1.2.1.3). Catalysed by aldehyde dehydrogenase (NAD+): PBOR_18055, PBOR_34610.
(S)-Lactate <=> Pyruvate. (S)-Lactate + NAD+ <=> Pyruvate + NADH + H+ (R00703, EC 1.1.1.27). Catalysed by L-lactate dehydrogenase: ldh (PBOR_02255), PBOR_19875.
Ethanol <=> Acetaldehyde. Ethanol + NADP+ <=> Acetaldehyde + NADPH + H+ (R00746, EC 1.1.1.2). Catalysed by alcohol dehydrogenase (NADP+): PBOR_08690.
Ethanol <=> Acetaldehyde. Ethanol + NAD+ <=> Acetaldehyde + NADH + H+ (R00754, EC 1.1.1.1). Catalysed by S-(hydroxymethyl)glutathione dehydrogenase / alcohol dehydrogenase: PBOR_19740; acetaldehyde dehydrogenase / alcohol dehydrogenase: PBOR_24765.
D-Glucose 1-phosphate <=> alpha-D-Glucose 6-phosphate (R00959, EC 5.4.2.2). Catalysed by phosphoglucomutase: PBOR_33685.
D-Glucose => alpha-D-Glucose 6-phosphate. Protein N(pi)-phospho-L-histidine + D-Glucose <=> Protein histidine + alpha-D-Glucose 6-phosphate (R02738, EC 2.7.1.199). Catalysed by sugar PTS system EIIA component: PBOR_17000; glucose PTS system EIICBA or EIICB component: PBOR_10185, PBOR_15425.
Salicin => Salicin 6-phosphate. Protein N(pi)-phospho-L-histidine + Salicin <=> Protein histidine + Salicin 6-phosphate (R04394, EC 2.7.1.-). Catalysed by sugar PTS system EIIA component: PBOR_17000.
Salicin 6-phosphate => beta-D-Glucose 6-phosphate. Salicin 6-phosphate + H2O <=> Salicyl alcohol + beta-D-Glucose 6-phosphate (R05134, EC 3.2.1.86). Catalysed by 6-phospho-beta-glucosidase: PBOR_01210; 6-phospho-beta-glucosidase: PBOR_09830, PBOR_10750, PBOR_16500, PBOR_30715, PBOR_30940.
Arbutin => Arbutin 6-phosphate. Protein N(pi)-phospho-L-histidine + Arbutin <=> Protein histidine + Arbutin 6-phosphate (R05132, EC 2.7.1.-). Catalysed by sugar PTS system EIIA component: PBOR_17000.
Arbutin 6-phosphate => beta-D-Glucose 6-phosphate. Arbutin 6-phosphate + H2O <=> Hydroquinone + beta-D-Glucose 6-phosphate (R05133, EC 3.2.1.86). Catalysed by 6-phospho-beta-glucosidase: PBOR_01210; 6-phospho-beta-glucosidase: PBOR_09830, PBOR_10750, PBOR_16500, PBOR_30715, PBOR_30940.
Ethanol <=> Acetaldehyde. Ethanol + 2 Ferricytochrome c <=> 2 Ferrocytochrome c + Acetaldehyde + 2 H+ (R05198, EC 1.1.2.8). Catalysed by alcohol dehydrogenase (cytochrome c): PBOR_19910.

[Compounds on the reference map, across all species]
Pyruvate; Acetyl-CoA; D-Glucose; Acetate; Oxaloacetate; Thiamin diphosphate; Phosphoenolpyruvate; Acetaldehyde; D-Fructose 6-phosphate; D-Glucose 1-phosphate; Glycerone phosphate; D-Glyceraldehyde 3-phosphate; (S)-Lactate; 3-Phospho-D-glycerate; beta-D-Glucose; 3-Phospho-D-glyceroyl phosphate; alpha-D-Glucose; D-Fructose 1,6-bisphosphate; Ethanol; 2-Phospho-D-glycerate; alpha-D-Glucose 6-phosphate; 2,3-Bisphospho-D-glycerate; beta-D-Glucose 6-phosphate; Salicin; 2-(alpha-Hydroxyethyl)thiamine diphosphate; Arbutin; Arbutin 6-phosphate; Salicin 6-phosphate; Enzyme N6-(lipoyl)lysine; Enzyme N6-(dihydrolipoyl)lysine; [Dihydrolipoyllysine-residue acetyltransferase] S-acetyldihydrolipoyllysine

This pathway is Glycolysis / Gluconeogenesis - Paenibacillus borealis.
KEGG pathway pbd00010
Class: Metabolism > Carbohydrate metabolism

Glycolysis is the process of converting glucose into pyruvate and generating small amounts of ATP (energy) and NADH (reducing power). It is a central pathway that produces important precursor metabolites: six-carbon compounds of glucose-6P and fructose-6P and three-carbon compounds of glycerone-P, glyceraldehyde-3P, glycerate-3P, phosphoenolpyruvate, and pyruvate. Acetyl-CoA, another important precursor metabolite, is produced by oxidative decarboxylation of pyruvate. When the enzyme genes of this pathway are examined in completely sequenced genomes, the reaction steps of three-carbon compounds from glycerone-P to pyruvate form a conserved core module, which is found in almost all organisms and which sometimes contains operon structures in bacterial genomes. Gluconeogenesis is a synthesis pathway of glucose from noncarbohydrate precursors. It is essentially a reversal of glycolysis with minor variations of alternative paths.

[Modules complete in this genome]
Glycolysis, core module involving three-carbon compounds (M00002)
Glycolysis (Embden-Meyerhof pathway), glucose => pyruvate (M00001)
Pyruvate oxidation, pyruvate => acetyl-CoA (M00307)

[Related pathways]
Citrate cycle (TCA cycle); Pentose phosphate pathway; Starch and sucrose metabolism; Pyruvate metabolism; Propanoate metabolism; Carbon fixation by Calvin cycle
